Organism: Rattus norvegicus (translated from human by orthology)

Regulation collected from pathway and interaction resources:
Raf1 acts on [this gene product] [BioGRID, HINT, HPRD, IntAct, Lit-BM-17, PhosphoPoint, SPIKE; PMID 7791872, 9867809, 10454553, 20361980, 7862125, 8756332, 9115221, 16189514]
Prkaca inhibits (majority of sources) or activates [this gene product] [CA1, Cui2007, HPRD, HPRD-phos, KEGG, PhosphoPoint, PhosphoSite, SIGNOR, Wang, iPTMnet, phosphoELM; PMID 8463283, 9867809, 12089143, 1551424, 90343822, 27760305, 19651783]
Prkg1 acts on [this gene product] [BEL-Large-Corpus, HPRD, PhosphoPoint, PhosphoSite, iPTMnet, phosphoELM; PMID 12089143, 1551424, 90343822, 19651783, 29618512, 15212693]
Rap1gds1 activates [this gene product] [HINT, HPRD, InnateDB, Lit-BM-17, SIGNOR, SPIKE; PMID 11948427, 33961781, 20709748, 21242305, 16189514]
Rap1gap inhibits (majority of sources) or activates [this gene product] [CA1, Cui2007, HINT, KEGG, Lit-BM-17, SIGNOR, SPIKE, SignaLink3, Wang; PMID 15141215, 18309292, 22173489, 23331499]
Rapgef3 activates [this gene product] [CA1, Cui2007, HINT, KEGG, SIGNOR, SPIKE, Wang; PMID 9853756, 10777494, 15856025, 18692051]
Rapgef1 activates [this gene product] [CA1, Cui2007, DIP, HPRD, KEGG, Wang; PMID 8524240, 9560161, 22081014]
A6HJQ8 acts on [this gene product] [PhosphoPoint, SPIKE; PMID 14743216, 17145710]
Rapgef4 activates [this gene product] [SIGNOR, Wang; PMID 10777494, 21478675]
Rapgef6 activates [this gene product] [HPRD, KEGG; PMID 11524421, 12581858]
Rasgrp2 activates [this gene product] [HINT, HPRD, KEGG, NetPath, SPIKE, Wang; PMID 28952923, 14702343]
Tsc2 inhibits [this gene product] [BioGRID, CA1; PMID 12147258, 7608212]
A0A0G2KAU4 activates [this gene product] [CA1, KEGG; PMID 10934204]
A6K2L5 acts on [this gene product] [HPRD, InnateDB, PhosphoPoint; PMID 15207703]
Def6 activates [this gene product] [SIGNOR; PMID 26483383]
Ntrk1 (High affinity nerve growth factor receptor) activates [this gene product] [HPRD, PhosphoPoint, Wang; PMID 11466412]
Prkacb activates [this gene product] [NetworKIN, Wang; PMID 17570479]
Sipa1 inhibits (majority of sources) or activates [this gene product] [CA1, KEGG, Wang; PMID 12059963]
Signalling regulators without a cited paper, each activates [this gene product]: A0A8I6GI01, A0A8J8XNH3, A6I681, A6IGR5, A6KGH0, Bcar1, Bdnf, Camkk2, Cbl, Cdh1, Crk, Crkl, Dab1, Dok4, Epor, Fgfr4, Frs3, Gfra1, Itgam, Itgb2, Jak2, Kidins220, Mapk7, Ngf, Ntrk2, Oxsr1, Pim1, Ptk2, Ret, Stk16, Timp2 [Wang]; Camk2a, Dock4, Prkci, Prkd3, Rasgrf2, Rasgrp1, Sipa1l1, Sipa1l2 [KEGG]; Map3k7 [PhosphoNetworks, Wang]; Prkx [HPRD, PhosphoSite, Wang, phosphoELM]
A0A0G2JSI8 regulates transcription of [this gene product] [HTRIdb; PMID 20610535]
Foxp3 regulates transcription of [this gene product] [HTRIdb; PMID 20554955]
Trim28 (Transcription intermediary factor 1-beta) regulates transcription of [this gene product] [PAZAR; PMID 17542650]
Twist1 represses transcription of [this gene product] [SIGNOR, TRRUST, DoRothEA confidence D; PMID 19051271]
Twist2 (Twist-related protein 2) represses transcription of [this gene product] [SIGNOR, TRRUST, DoRothEA confidence D; PMID 19051271]
Phosphorylation at Ser179 by Prkg1 [BEL-Large-Corpus, HPRD, KEA, PhosphoSite, phosphoELM; PMID 12089143, 1551424, 90343822, 15212693]; Prkaca [HPRD, KEA, PhosphoSite, SIGNOR, phosphoELM; PMID 12089143, 1551424, 90343822, 19651783]; Prkx [HPRD, PhosphoSite, phosphoELM]
Phosphorylation at Ser180 by Prkaca [HPRD, KEA, PhosphoSite, SIGNOR, phosphoELM; PMID 9867809, 12089143, 1551424, 90343822, 19651783]; Prkx [HPRD, PhosphoSite, phosphoELM]
Binding partners, no direction known: A0A0U1RS29 [HINT, HPRD, InnateDB, Lit-BM-17, SPIKE; PMID 8939933, 21988832, 16189514]; A0A8I5Y0P5 [HPRD, SPIKE; PMID 17318188]; A6I127 [BioGRID, HPRD, InnateDB, Lit-BM-17; PMID 15207703, 25241761]; A6JWI9 [HINT, HPRD, InnateDB, Lit-BM-17, SPIKE; PMID 11786539, 11980706, 30257685, 16189514]; Bin1 [HPRD, InnateDB; PMID 15207703]; Eloa [HPRD, InnateDB; PMID 15207703]; Fadd [HPRD, InnateDB; PMID 15207703]; Faf1 [HPRD, InnateDB; PMID 15207703]; Hdac1 [HPRD, InnateDB; PMID 15207703]; Mtnr1a [HPRD, SPIKE; PMID 17215244, 17145710]; Rabac1 [HPRD, SPIKE; PMID 11335720, 16189514]; [this gene product] [HINT, HPRD, NetPath; PMID 10224125, 7791872, 14702343]; Ubc [DOMINO, SPIKE; PMID 17318188]

Target: Rap1b
Identifier: Q62636
Protein name: Ras-related protein Rap-1b